# Protein translocation > peroxisome > importomer translocation system

Organism: Cucumis sativus
Source: MapMan bin assignment (MapMan store resource 536)

Protein translocation > peroxisome > importomer translocation system > cargo-receptor system (2):
- csav3_3g003580
- csav3_6g050930

Protein translocation > peroxisome > importomer translocation system > cargo-receptor docking complex (2):
- csav3_1g001520
- csav3_4g002560

Protein translocation > peroxisome > importomer translocation system > receptor monoubiquitination system (4):
- csav3_2g009880
- csav3_2g031000
- csav3_2g035190
- csav3_7g003770

Protein translocation > peroxisome > importomer translocation system > receptor polyubiquitination system (2):
csav3_3g023830, csav3_4g036010

Protein translocation > peroxisome > importomer translocation system > receptor export system (3):
csav3_7g028910, csav3_1g046740, csav3_3g021160

Identifier: 23.4.1
Parent bin: Protein translocation > peroxisome
Child terms with annotated genes: Protein translocation > peroxisome > importomer translocation system > cargo-receptor system (2); Protein translocation > peroxisome > importomer translocation system > cargo-receptor docking complex (2); Protein translocation > peroxisome > importomer translocation system > receptor monoubiquitination system (4); Protein translocation > peroxisome > importomer translocation system > receptor polyubiquitination system (2); Protein translocation > peroxisome > importomer translocation system > receptor export system (3)
